# Galactose metabolism - Pseudomonas vanderleydeniana
KEGG pathway pvw00052
Organism: Pseudomonas vanderleydeniana (Prokaryotes > Bacteria > other Gammaproteobacteria > Pseudomonas)
The steps and any description are KEGG's general ones. This genome's genes are matched to them by orthology.
Class: Metabolism > Carbohydrate metabolism

Galactonate degradation, De Ley-Doudoroff pathway, galactonate => glycerate-3P (module M00552, complete in this genome)
1. D-Galactonate => 2-Dehydro-3-deoxy-D-galactonate. D-Galactonate <=> 2-Dehydro-3-deoxy-D-galactonate + H2O (R03033, EC 4.2.1.6). Catalysed by galactonate dehydratase: dgoD (HU752_028260).
2. 2-Dehydro-3-deoxy-D-galactonate => 2-Dehydro-3-deoxy-6-phospho-D-galactonate. ATP + 2-Dehydro-3-deoxy-D-galactonate <=> ADP + 2-Dehydro-3-deoxy-6-phospho-D-galactonate (R03387, EC 2.7.1.58). Catalysed by 2-dehydro-3-deoxygalactonokinase: HU752_028270.
3. 2-Dehydro-3-deoxy-6-phospho-D-galactonate => D-Glyceraldehyde 3-phosphate. 2-Dehydro-3-deoxy-6-phospho-D-galactonate <=> Pyruvate + D-Glyceraldehyde 3-phosphate (R01064, EC 4.1.2.21). Catalysed by 2-dehydro-3-deoxyphosphogalactonate aldolase: HU752_028265.
4. D-Glyceraldehyde 3-phosphate => 3-Phospho-D-glyceroyl phosphate. D-Glyceraldehyde 3-phosphate + Orthophosphate + NAD+ <=> 3-Phospho-D-glyceroyl phosphate + NADH + H+ (R01061, EC 1.2.1.12). Catalysed by glyceraldehyde 3-phosphate dehydrogenase (phosphorylating): HU752_010250, gap (HU752_026470).
5. 3-Phospho-D-glyceroyl phosphate => 3-Phospho-D-glycerate. ATP + 3-Phospho-D-glycerate <=> ADP + 3-Phospho-D-glyceroyl phosphate (R01512, EC 2.7.2.3). Catalysed by phosphoglycerate kinase: HU752_030450.

Galactose degradation, Leloir pathway, galactose => alpha-D-glucose-1P (module M00632, partly present)
1. D-Galactose <=> alpha-D-Galactose (R10619, EC 5.1.3.3). Catalysed by aldose 1-epimerase: HU752_012100, HU752_028210.
2. alpha-D-Galactose => alpha-D-Galactose 1-phosphate. Reaction R01092. No gene is listed for this step.
3. alpha-D-Galactose 1-phosphate + UDP-glucose <=> UDP-alpha-D-galactose + D-Glucose 1-phosphate. Reaction R00955. No gene is listed for this step.
4. UDP-alpha-D-galactose <=> UDP-glucose. UDP-glucose <=> UDP-alpha-D-galactose (R00291, EC 5.1.3.2). Catalysed by UDP-glucose 4-epimerase: HU752_029215.

Further reactions
* alpha-D-Glucose <=> alpha-D-Glucose 6-phosphate. ATP + alpha-D-Glucose <=> ADP + alpha-D-Glucose 6-phosphate (R01786, EC 2.7.1.2). Catalysed by glucokinase: HU752_026460.
* D-Glucose 1-phosphate <=> UDP-glucose. UTP + D-Glucose 1-phosphate <=> Diphosphate + UDP-glucose (R00289, EC 2.7.7.9). Catalysed by UTP--glucose-1-phosphate uridylyltransferase: galU (HU752_012985).
* D-Glucose 1-phosphate <=> alpha-D-Glucose 6-phosphate (R00959, EC 5.4.2.2). Catalysed by phosphoglucomutase: pgm (HU752_017500); phosphomannomutase / phosphoglucomutase: algC (HU752_000165).

Compounds on the reference map, across all species
UDP-glucose; D-Glucose; UDP-alpha-D-galactose; D-Fructose 6-phosphate; Sucrose; D-Fructose; D-Glucose 1-phosphate; Glycerone phosphate; Glycerol; D-Glyceraldehyde 3-phosphate; D-Galactose; myo-Inositol; D-Mannose; Lactose; alpha-D-Glucose; alpha-D-Galactose 1-phosphate; Raffinose; D-Glyceraldehyde; alpha-D-Glucose 6-phosphate; D-Sorbitol; D-Tagatose; D-Galactonate; alpha-D-Galactose; D-Tagatose 6-phosphate; D-Galactose 6-phosphate; N-Acetyl-D-galactosamine; 2-Dehydro-3-deoxy-D-galactonate; alpha-D-Galactosyl-(1->3)-1D-myo-inositol; 2-Dehydro-3-deoxy-6-phospho-D-galactonate; Stachyose; Galactitol; D-Galactosamine; D-Galactono-1,5-lactone; D-Galactono-1,4-lactone; UDP-alpha-D-galactofuranose; D-Tagatose 1,6-bisphosphate; Lactose 6'-phosphate; Melibiitol; Epimelibiose; 3-beta-D-Galactosyl-sn-glycerol; Melibiose; D-Gal alpha 1->6D-Gal alpha 1->6D-Glucose; Galactan; Galactitol 1-phosphate; N-Acetyl-D-galactosamine 6-phosphate; D-Galactosamine 6-phosphate

Modules complete in this genome
* Galactonate degradation, De Ley-Doudoroff pathway, galactonate => glycerate-3P (M00552)

Related pathways
* Glycolysis / Gluconeogenesis; Pentose phosphate pathway; Pentose and glucuronate interconversions; Fructose and mannose metabolism; Amino sugar and nucleotide sugar metabolism
